Methylglyoxal degradation in Phormidium tenue NIES-30

Class: Secondary metabolite metabolism. Proteins placed by automatic annotation (unreviewed entries).

Sub-pathway: (R)-lactate from methylglyoxal
Step 1 of 2: lactoylglutathione lyase (EC 4.4.1.5). Genes: NIES30_02870 (A0A1U7JBZ3)
  (R)-S-lactoylglutathione = methylglyoxal + glutathione [RHEA:19069]
Step 2 of 2: hydroxyacylglutathione hydrolase (EC 3.1.2.6). Genes: gloB (NIES30_11090, A0A1U7J5R1)
  an S-(2-hydroxyacyl)glutathione + H2O = a 2-hydroxy carboxylate + glutathione + H(+) [RHEA:21864]
